A KEGG organism pathway
Organism: Dipodomys spectabilis (banner-tailed kangaroo rat) (Eukaryotes > Animals > Mammals > Rodents)
The steps and any description are KEGG's general ones. This genome's genes are matched to them by orthology.

[Interactions and regulation (reference wiring, genes placed by orthology)]
* Hpse/Hpse2 changes state to Sdc1.
* Sdc1 indirectly activates Mapk1/Mapk3 by phosphorylation.
* Mapk1/Mapk3 indirectly induces expression of Mmp9, Plau and Plaur.
* Mmp9 inhibits Sdc1.
* Erbb2 activates Grb2.
* Erbb2 binds Cd44.
* Cd44 activates Vav3/Vav2/Vav1.
* Cd44 binds Hyaluronic acid.
* Vav3/Vav2/Vav1 activates Rac1.
* Grb2 indirectly activates Hras group (Hras, Kras, Nras, Rras, Rras2, Mras).
* Hras group activates Braf/Raf1/Araf.
* Braf/Raf1/Araf activates Map2k1/Map2k2 by phosphorylation.
* Map2k1/Map2k2 activates Mapk1/Mapk3 by phosphorylation.
* Src activates Hcls1/Cttn by phosphorylation.
* Col1a1/Col1a2 activates Itga2/Itgb1.
* Vtn activates Itgav/Itgb3.
* Vtn binds Heparan sulfate.
* Heparan sulfate binds Itga2/Itgb1.
* Sdc1 activates Itgav/Itgb3.
* Cd44 binds Cdc42/122119115 [CDC42] and Iqgap1.
* Iqgap1 activates Mapk1/Mapk3.
* Mapk1/Mapk3 phosphorylates Elk1 and Esr1.
* Esr1 induces expression of Ccnd1.
* Elk1 induces expression of Ccnd1.
* Cdc42/122119115 [CDC42] activates Pak1.
* Pak1 binds Flna and Tiam1.
* Tiam1 activates Rac1.
* Rac1 acts indirectly on Pak1.
* The complex of Cdc42/122119115 [CDC42] + Iqgap1 binds Actg1/Actb.
* Fn1 binds Heparan sulfate.
* Fn1 activates Itgav/Itgb5.
* Binding domain for HGF in heparin/heparan sulfate binds Hgf.
* Hgf activates Met.
* Met activates Gab1 and Grb2.
* Braf/Raf1/Araf indirectly activates Mapk1/Mapk3 by phosphorylation.
* Gab1 activates Pik3cb group (Pik3cb, Pik3ca, Pik3cd, Pik3r2, Pik3r1, 122123339 [PIK3CA_B_D], 122108047 [PIK3R1_2_3]).
* Pik3cb group indirectly activates Akt2/Akt1/Akt3 by phosphorylation.
* Cd44 activates Tiam1, Arhgef1 and Arhgef12.
* Arhgef12 activates Rhoa/122115017 [RHOA].
* Rhoa/122115017 [RHOA] activates Plce1.
* Plce1 acts indirectly on Itpr1/Itpr2/Itpr3.
* Itpr1/Itpr2/Itpr3 indirectly activates Camk2g group (Camk2g, Camk2a, Camk2d, Camk2b).
* Camk2g group phosphorylates Flna.
* Arhgef1 binds Rhoa/122115017 [RHOA].
* Rhoa/122115017 [RHOA] binds Rock1/Rock2.
* Rock1/Rock2 acts indirectly on Ank1/Ank2/Ank3.
* Rock1/Rock2 activates Gab1, Slc9a1 and Ppp1cc group (Ppp1cc, Ppp1ca, Ppp1cb, Ppp1r12a, Ppp1r12b, Ppp1r12c) by phosphorylation.
* Ank1/Ank2/Ank3 binds Tiam1.
* Fn1 activates Itga5/Itgb1 and Sdc2.
* Sdc2 activates Ezr, Rdx and Msn.
* Ezr activates Actg1/Actb.
* Msn activates Actg1/Actb.
* Rdx activates Actg1/Actb.
* Sdc1 activates Wnt1.
* Wnt1 activates Fzd2 group (Fzd2, Fzd3, Fzd4, Fzd5, Fzd8, Fzd6, Fzd7, Fzd1, Fzd10, Fzd9).
* Fzd2 group indirectly activates Ctnnb1.
* Cd44 binds Ank1/Ank2/Ank3.
* Ank1/Ank2/Ank3 activates Itpr1/Itpr2/Itpr3.
* Cd44 binds 122128230 [NANOG] and Twist1/Twist2.
* 122128230 [NANOG] binds the complex of Ddx5 + Drosha and Stat3.
* Fn1 binds Binding domain for FGF2 in heparin/heparan sulfate.
* Fn1 activates Sdc4.
* Binding domain for FGF2 in heparin/heparan sulfate binds Fgf2.
* Fgf2 activates Fgfr1.
* Fgfr1 activates Frs2 and Plcg1.
* Plcg1 indirectly activates Prkca/Prkcb/Prkcg.
* Frs2 indirectly activates the complex of Grb2 + Ptpn11.
* The complex of Grb2 + Ptpn11 activates Sos1/Sos2.
* Sos1/Sos2 activates Hras group.
* Hras group indirectly activates Mapk1/Mapk3 by phosphorylation.
* Itga5/Itgb1 activates Src.
* Src activates Ptk2.
* Sdc4 activates Prkca, Nudt16l1, Pxn and Ptk2.
* The complex of Egfr + Cav1/Cav2/Cav3 acts indirectly on Cd63.
* Binding domain for FGF2 in heparin/heparan sulfate binds Hbegf.
* Fgfr1 indirectly activates Mapk1/Mapk3 by phosphorylation.
* Hbegf activates Egfr.
* Egfr indirectly activates Mapk1/Mapk3 by phosphorylation.
* Gpc1 activates Hbegf and Fgf2.
* Dcn binds Igf1, Egfr, the complex of Tlr2 + Tlr4, Erbb2/Erbb3/Erbb4 and Met.
* Dcn inhibits Tgfb1.
* Igf1 binds Igf1r.
* Igf1r activates Pik3cb group by phosphorylation.
* Pik3cb group indirectly activates Pdpk1.
* Akt2/Akt1/Akt3 indirectly activates Mtor.
* Mtor activates Rps6kb2/Rps6kb1 by phosphorylation.
* Rps6kb2/Rps6kb1 activates the complex of Eif4b + Rps6.
* Pdpk1 indirectly activates Rps6kb2/Rps6kb1.
* Egfr indirectly activates Casp3 and Mapk1/Mapk3.
* Mapk1/Mapk3 indirectly induces expression of Cdkn1a.
* Erbb2/Erbb3/Erbb4 indirectly inhibits Ctnnb1, Myc and Hif1a.
* Myc induces expression of Tfap4.
* Tfap4 inhibits Cdkn1a.
* Ctnnb1 induces expression of Vegfa.
* Hif1a induces expression of Vegfa.
* The complex of Tlr2 + Tlr4 indirectly induces expression of Pdcd4, Tnf and Il12b.
* Met binds Cbl.
* Cbl indirectly inhibits Myc, Ctnnb1 and Hif1a.
* Cbl indirectly induces expression of Timp3 and Thbs1.
* Thbs1 inhibits Mmp2 and Mmp9.
* Mmp2 inhibits Vegfa.
* Vegfa inhibits Kdr.
* Mmp9 inhibits Vegfa.
* Timp3 inhibits Mmp2 and Mmp9.
* Heparan sulfate binds Wnt1 group (Wnt1, Wnt2b, Wnt2, Wnt3a, Wnt3, Wnt4, Wnt5b, Wnt5a, Wnt6, Wnt7b, Wnt7a, Wnt8b, Wnt8a, Wnt9a, Wnt9b, Wnt10b, Wnt10a, Wnt11, Wnt16).
* Wnt1 group activates Fzd2 group.
* Gpc3 activates Igf2 and Wnt1 group.
* Igf2 activates Igf1r.
* Igf1r indirectly activates Mapk1/Mapk3 by phosphorylation.
* Shh/Ihh binds Heparan sulfate.
* Shh/Ihh activates Gpc3.
* Shh/Ihh dissociates from Ptch1.
* Ptch1 binds Smo.
* Lum activates Faslg.
* Lum inhibits Mdm2 and Tgfb2.
* Faslg activates Fas.
* Tgfb2 indirectly activates Smad2 by phosphorylation.
* Mdm2 inhibits Tp53.
* Hspg2 activates Itga2/Itgb1 and Vegfa.
* Hspg2 changes state to Hspg2.
* Itga2/Itgb1 activates Prkacb/Prkaca.
* Prkacb/Prkaca activates Ptk2 by phosphorylation.
* Ptk2 activates Mapk13/Mapk14/Mapk12.
* Mapk13/Mapk14/Mapk12 activates Hspb2 by phosphorylation.
* Vegfa activates Kdr.
* Heparan sulfate binds Vegfa.

[Genes]
* Wnt2b (122104095): protein Wnt-2b [K00182]
* Wnt2 (122121825): protein Wnt-2 [K00182]
* Wnt3a (122098964): protein Wnt-3a [K00312]
* Wnt3 (122103469): proto-oncogene Wnt-3 [K00312]
* Wnt4 (122115226): protein Wnt-4 [K00408]
* Wnt5b (122099575): LOW QUALITY PROTEIN: protein Wnt-5b [K00444]
* Wnt5a (122108141): protein Wnt-5a isoform X1 [K00444]
* Wnt6 (122107573): protein Wnt-6 [K00445]
* Wnt7b (122096831): protein Wnt-7b [K00572]
* Wnt7a (122108198): protein Wnt-7a [K00572]
* Wnt8b (122115988): protein Wnt-8b [K00714]
* Wnt8a (122118246): protein Wnt-8a [K00714]
* Pik3cb (122095294): phosphatidylinositol 4,5-bisphosphate 3-kinase catalytic subunit beta isoform [K00922; EC 2.7.1.153]
* Pik3ca (122107232): phosphatidylinositol 4,5-bisphosphate 3-kinase catalytic subunit alpha isoform [K00922; EC 2.7.1.153]
* Pik3cd (122121501): phosphatidylinositol 4,5-bisphosphate 3-kinase catalytic subunit delta isoform isoform X1 [K00922; EC 2.7.1.153]
* 122123339: phosphatidylinositol 4,5-bisphosphate 3-kinase catalytic subunit delta isoform-like [K00922; EC 2.7.1.153]
* Wnt9a (122098938): LOW QUALITY PROTEIN: protein Wnt-9a [K01064]
* Wnt9b (122103516): protein Wnt-9b [K01064]
* Plcg1 (122120202): 1-phosphatidylinositol 4,5-bisphosphate phosphodiesterase gamma-1 [K01116; EC 3.1.4.11]
* Plau (122116568): urokinase-type plasminogen activator [K01348; EC 3.4.21.73]
* Wnt10b (122106350): protein Wnt-10b [K01357]
* Wnt10a (122107497): protein Wnt-10a [K01357]
* 122112157: LOW QUALITY PROTEIN: procathepsin L-like [K01365; EC 3.4.22.15]
* 122113644: procathepsin L-like [K01365; EC 3.4.22.15]
* 122113659: procathepsin L-like isoform X1 [K01365; EC 3.4.22.15]
* 122113774: procathepsin L-like [K01365; EC 3.4.22.15]
* 122113775: procathepsin L-like isoform X1 [K01365; EC 3.4.22.15]
* 122113776: procathepsin L-like [K01365; EC 3.4.22.15]
* 122113777: procathepsin L-like [K01365; EC 3.4.22.15]
* 122113778: procathepsin L-like [K01365; EC 3.4.22.15]
* 122113780: procathepsin L-like [K01365; EC 3.4.22.15]
* 122114887: procathepsin L-like [K01365; EC 3.4.22.15]
* Wnt11 (122115365): protein Wnt-11 isoform X1 [K01384]
* Mmp2 (122116321): 72 kDa type IV collagenase [K01398; EC 3.4.24.24]
* Mmp9 (122120286): matrix metalloproteinase-9 [K01403; EC 3.4.24.35]
* Wnt16 (122121786): protein Wnt-16 [K01558]
* Ctnnb1 (122124883): catenin beta-1 [K02105]
* Casp3 (122126104): caspase-3 isoform X1 [K02187; EC 3.4.22.56]
* Fzd2 (122103290): frizzled-2 [K02235]
* Fzd3 (122125249): frizzled-3 isoform X1 [K02329]
* Fzd4 (122114819): frizzled-4 [K02354]
* Fzd5 (122107578): frizzled-5 [K02375]
* Fzd8 (122113306): frizzled-8 [K02375]
* Fzd6 (122102404): frizzled-6 [K02376]
* Fzd7 (122096462): frizzled-7 [K02432]
* Fzd1 (122111920): frizzled-1 [K02432]
* Pik3r2 (122100872): LOW QUALITY PROTEIN: phosphatidylinositol 3-kinase regulatory subunit beta [K02649]
* 122108047: phosphoinositide-3-kinase regulatory subunit alpha/beta/delta [K02649]
* Pik3r1 (122117343): phosphatidylinositol 3-kinase regulatory subunit alpha isoform X1 [K02649]
* Prkca (122128350): protein kinase C alpha type [K02677; EC 2.7.11.13]
* Hras (122095011): GTPase HRas isoform X1 [K02833]
* Fzd10 (122098849): frizzled-10 [K02842]
* Fzd9 (122113827): frizzled-9 [K02842]
* Rps6 (122118947): 40S ribosomal protein S6 [K02991]
* Sos1 (122104519): son of sevenless homolog 1 isoform X1 [K03099]
* Sos2 (122106484): son of sevenless homolog 2 [K03099]
* Tnf (122111281): tumor necrosis factor isoform X1 [K03156]
* Wnt1 (122106358): proto-oncogene Wnt-1 [K03209]
* Eif4b (122124341): eukaryotic translation initiation factor 4B isoform X1 [K03258]
* Drosha (122116931): ribonuclease 3 isoform X1 [K03685; EC 3.1.26.3]
* Plaur (122097533): LOW QUALITY PROTEIN: urokinase plasminogen activator surface receptor [K03985]
* Prkacb (122104508): cAMP-dependent protein kinase catalytic subunit beta isoform X1 [K04345; EC 2.7.11.11]
* Prkaca (122119798): cAMP-dependent protein kinase catalytic subunit alpha isoform X1 [K04345; EC 2.7.11.11]
* Egfr (122112209): epidermal growth factor receptor isoform X1 [K04361; EC 2.7.10.1]
* Fgfr1 (122107616): fibroblast growth factor receptor 1 isoform X1 [K04362; EC 2.7.10.1]
* Grb2 (122128376): growth factor receptor-bound protein 2 isoform X1 [K04364]
* Braf (122105936): serine/threonine-protein kinase B-raf isoform X1 [K04365; EC 2.7.11.1]
* Raf1 (122107826): RAF proto-oncogene serine/threonine-protein kinase isoform X1 [K04366; EC 2.7.11.1]
* Map2k1 (122114391): dual specificity mitogen-activated protein kinase kinase 1 isoform X1 [K04368; EC 2.7.12.2]
* Map2k2 (122099331): dual specificity mitogen-activated protein kinase kinase 2 [K04369; EC 2.7.12.2]
* Mapk1 (122095844): mitogen-activated protein kinase 1 [K04371; EC 2.7.11.24]
* Mapk3 (122096287): mitogen-activated protein kinase 3 [K04371; EC 2.7.11.24]
* Elk1 (122098786): ETS domain-containing protein Elk-1 isoform X1 [K04375]
* Myc (122102408): myc proto-oncogene protein [K04377]
* Faslg (122103807): tumor necrosis factor ligand superfamily member 6 [K04389]
* Fas (122116005): tumor necrosis factor receptor superfamily member 6 [K04390]
* Rac1 (122113510): ras-related C3 botulinum toxin substrate 1 isoform X1 [K04392]
* Cdc42 (122115178): cell division control protein 42 homolog [K04393]
* 122119115: cell division control protein 42 homolog [K04393]
* Pak1 (122115583): serine/threonine-protein kinase PAK 1 [K04409; EC 2.7.11.1]
* Flna (122097049): filamin-A isoform X1 [K04437]
* Mapk13 (122111502): mitogen-activated protein kinase 13 [K04441; EC 2.7.11.24]
* Mapk14 (122111503): mitogen-activated protein kinase 14 isoform X1 [K04441; EC 2.7.11.24]
* Mapk12 (122123649): mitogen-activated protein kinase 12 isoform X1 [K04441; EC 2.7.11.24]
* Tp53 (122100440): cellular tumor antigen p53 [K04451]
* Akt2 (122097416): RAC-beta serine/threonine-protein kinase [K04456; EC 2.7.11.1]
* Akt1 (122101263): RAC-alpha serine/threonine-protein kinase [K04456; EC 2.7.11.1]
* Akt3 (122126696): RAC-gamma serine/threonine-protein kinase isoform X1 [K04456; EC 2.7.11.1]
* Smad2 (122104270): mothers against decapentaplegic homolog 2 [K04500]
* Ccnd1 (122099882): G1/S-specific cyclin-D1 [K04503]
* Rhoa (122095683): transforming protein RhoA [K04513]
* 122115017: transforming protein RhoA-like [K04513]
* Rock1 (122104238): rho-associated protein kinase 1 [K04514; EC 2.7.11.39]
* Camk2g (122116510): calcium/calmodulin-dependent protein kinase type II subunit gamma isoform X1 [K04515; EC 2.7.11.17]
* Camk2a (122118130): calcium/calmodulin-dependent protein kinase type II subunit alpha isoform X1 [K04515; EC 2.7.11.17]
* Camk2d (122123175): calcium/calmodulin-dependent protein kinase type II subunit delta isoform X1 [K04515; EC 2.7.11.17]
* Camk2b (122128054): calcium/calmodulin-dependent protein kinase type II subunit beta [K04515; EC 2.7.11.17]
* Dcn (122119196): decorin [K04660]
* Rps6kb2 (122105362): ribosomal protein S6 kinase beta-2 isoform X1 [K04688; EC 2.7.11.1]
* Rps6kb1 (122117335): ribosomal protein S6 kinase beta-1 isoform X1 [K04688; EC 2.7.11.1]
* Stat3 (122103310): signal transducer and activator of transcription 3 isoform X1 [K04692]
* Cbl (122110362): E3 ubiquitin-protein ligase CBL [K04707; EC 2.3.2.27]
* Itpr1 (122108136): inositol 1,4,5-trisphosphate receptor type 1 isoform X1 [K04958]
* Itpr2 (122100994): inositol 1,4,5-trisphosphate receptor type 2 [K04959]
* Itpr3 (122111510): inositol 1,4,5-trisphosphate receptor type 3 isoform X1 [K04960]
* Erbb2 (122103204): receptor tyrosine-protein kinase erbB-2 [K05083; EC 2.7.10.1]
* Erbb3 (122124201): receptor tyrosine-protein kinase erbB-3 [K05084; EC 2.7.10.1]
* Erbb4 (122107486): receptor tyrosine-protein kinase erbB-4 [K05085; EC 2.7.10.1]
* Igf1r (122123999): insulin-like growth factor 1 receptor isoform X1 [K05087; EC 2.7.10.1]
* Kdr (122106648): vascular endothelial growth factor receptor 2 [K05098; EC 2.7.10.1]
* Met (122121823): hepatocyte growth factor receptor [K05099; EC 2.7.10.1]
* Il12b (122125036): interleukin-12 subunit beta [K05425]
* Vegfa (122101493): vascular endothelial growth factor A [K05448]
* Igf1 (122119198): insulin-like growth factor I isoform X1 [K05459]
* Hgf (122111940): hepatocyte growth factor isoform X1 [K05460]
* Actg1 (122099409): actin, cytoplasmic 2 [K05692]
* Actb (122113601): actin, cytoplasmic 1 [K05692]
* Src (122120491): proto-oncogene tyrosine-protein kinase Src [K05704; EC 2.7.10.2]
* Fn1 (122107516): fibronectin isoform X1 [K05717]
* Itgb1 (122112991): integrin beta-1 [K05719]
* Ptk2 (122125312): focal adhesion kinase 1 isoform X1 [K05725; EC 2.7.10.2]
* Vav3 (122104889): guanine nucleotide exchange factor VAV3 isoform X1 [K05730]
* Vav2 (122108904): guanine nucleotide exchange factor VAV2 isoform X1 [K05730]
* Vav1 (122122780): proto-oncogene vav [K05730]
* Tiam1 (122114257): rho guanine nucleotide exchange factor TIAM1 [K05731]
* Slc9a1 (122115294): sodium/hydrogen exchanger 1 [K05742]
* Pxn (122099008): paxillin isoform X1 [K05760]
* Rdx (122110202): radixin [K05762]
* Msn (122096399): moesin [K05763]
* Plce1 (122115929): 1-phosphatidylinositol 4,5-bisphosphate phosphodiesterase epsilon-1 isoform X1 [K05860; EC 3.1.4.11]
* Hcls1 (122097113): hematopoietic lineage cell-specific protein [K06106]
* Cttn (122099879): src substrate cortactin isoform X1 [K06106]
* Ptch1 (122113824): patched 1 [K06225]
* Smo (122121798): smoothened [K06226]
* Col1a1 (122103391): collagen alpha-1(I) chain [K06236]
* Col1a2 (122111833): collagen alpha-2(I) chain isoform X1 [K06236]
* Vtn (122117365): vitronectin [K06251]
* Hspg2 (122115166): basement membrane-specific heparan sulfate proteoglycan core protein [K06255]
* Cd44 (122117663): CD44 antigen isoform X1 [K06256]
* Sdc1 (122108826): syndecan-1 [K06257]
* Ppp1cc (122098491): serine/threonine-protein phosphatase PP1-gamma catalytic subunit isoform X1 [K06269; EC 3.1.3.16]
* Ppp1ca (122104673): serine/threonine-protein phosphatase PP1-alpha catalytic subunit [K06269; EC 3.1.3.16]
* Ppp1cb (122122432): serine/threonine-protein phosphatase PP1-beta catalytic subunit [K06269; EC 3.1.3.16]
* Ppp1r12a (122124417): protein phosphatase 1 regulatory subunit 12A isoform X1 [K06270]
* Pdpk1 (122123899): 3-phosphoinositide-dependent protein kinase 1 isoform X1 [K06276; EC 2.7.11.1]
* Cav1 (122121830): caveolin-1 isoform X1 [K06278]
* Itga2 (122116951): integrin alpha-2 [K06481]
* Itga5 (122124347): integrin alpha-5 [K06484]
* Itgav (122114967): integrin alpha-V [K06487]
* Itgb3 (122103395): integrin beta-3 [K06493]
* Cd63 (122124344): CD63 antigen [K06497]
* Itgb5 (122097598): integrin beta-5 [K06588]
* Cdkn1a (122111380): cyclin-dependent kinase inhibitor 1 [K06625]
* Mdm2 (122124078): E3 ubiquitin-protein ligase Mdm2 isoform X1 [K06643; EC 2.3.2.27]
* Mtor (122121508): serine/threonine-protein kinase mTOR [K07203; EC 2.7.11.1]
* Ptpn11 (122098592): tyrosine-protein phosphatase non-receptor type 11 isoform X1 [K07293; EC 3.1.3.48]
* Arhgef12 (122110410): rho guanine nucleotide exchange factor 12 isoform X1 [K07532]
* Kras (122098841): GTPase KRas isoform X1 [K07827]
* Nras (122118367): GTPase NRas [K07828]
* Rras (122125793): ras-related protein R-Ras [K07829]
* Rras2 (122117759): ras-related protein R-Ras2 [K07830]
* Mras (122095273): ras-related protein M-Ras [K07831]
* Hpse (122097868): heparanase [K07964; EC 3.2.1.166]
* Hpse2 (122115928): inactive heparanase-2 isoform X1 [K07965; EC 3.2.1.-]
* Ezr (122127539): ezrin isoform X1 [K08007]
* Gpc1 (122115659): glypican 1 [K08107]
* Gpc3 (122097641): glypican 3 [K08109]
* Lum (122119154): lumican [K08122]
* Hif1a (122110019): hypoxia-inducible factor 1-alpha isoform X1 [K08268]
* Hbegf (122118157): proheparin-binding EGF-like growth factor [K08523]
* Esr1 (122100252): estrogen receptor isoform X1 [K08550]
* Araf (122098764): serine/threonine-protein kinase A-Raf [K08845; EC 2.7.11.1]
* Twist1 (122121571): twist-related protein 1 [K09069]
* Twist2 (122128044): twist-related protein 2 [K09069]
* Tfap4 (122123885): transcription factor AP-4 isoform X1 [K09108]
* Ank2 (122123174): ankyrin-2 isoform X1 [K09255]
* Ank3 (122122302): ankyrin-3 isoform X1 [K09259]
* Hoxd10 (122120136): homeobox protein Hox-D10 [K09295]
* Hspb2 (122110310): heat shock protein beta-2 [K09543]
* Gab1 (122127211): GRB2-associated-binding protein 1 isoform X1 [K09593]
* Tlr2 (122127146): toll-like receptor 2 [K10159]
* Tlr4 (122107098): toll-like receptor 4 isoform X1 [K10160]
* 122128230: LOW QUALITY PROTEIN: putative homeobox protein NANOG2 [K10164]
* Ank1 (122107630): ankyrin-1 isoform X1 [K10380]
* Shh (122105862): sonic hedgehog protein [K11988]
* Ihh (122107408): indian hedgehog [K11989]
* Ppp1r12b (122109161): protein phosphatase 1 regulatory subunit 12B isoform X1 [K12329]
* Arhgef1 (122097417): rho guanine nucleotide exchange factor 1 isoform X1 [K12330]
* Frs2 (122124146): fibroblast growth factor receptor substrate 2 isoform X1 [K12461]
* Ddx5 (122094921): probable ATP-dependent RNA helicase DDX5 [K12823; EC 5.6.2.7]
* Cav2 (122121810): caveolin-2 [K12958]
* Cav3 (122108190): caveolin-3 [K12959]
* Tgfb1 (122097410): transforming growth factor beta-1 proprotein [K13375]
* Tgfb2 (122109464): transforming growth factor beta-2 proprotein isoform X1 [K13376]
* Igf2 (122102070): insulin-like growth factor II [K13769]
* Sdc2 (122102295): syndecan-2 [K16336]
* Sdc4 (122120189): syndecan-4 isoform X1 [K16338]
* Iqgap1 (122099983): ras GTPase-activating-like protein IQGAP1 isoform X1 [K16848]
* Thbs1 (122114333): thrombospondin-1 [K16857]
* Pdcd4 (122115780): programmed cell death protein 4 [K16865]
* Timp3 (122119237): metalloproteinase inhibitor 3 [K16866]
* Nudt16l1 (122123693): NUDT16-like protein 1 [K16867]
* Rock2 (122108760): rho-associated protein kinase 2 [K17388; EC 2.7.11.39]
* Ppp1r12c (122110725): protein phosphatase 1 regulatory subunit 12C isoform X1 [K17457]
* Fgf2 (122119078): fibroblast growth factor 2 [K18497]
* Prkcb (122116145): protein kinase C beta type isoform X1 [K19662; EC 2.7.11.13]
* Prkcg (122110671): protein kinase C gamma type isoform X1 [K19663; EC 2.7.11.13]

Name of this pathway: Proteoglycans in cancer - Dipodomys spectabilis (banner-tailed kangaroo rat)
KEGG pathway dsp05205
Class: Human Diseases > Cancer: overview
